One subsystem of AGORA2 Escherichia coli ERR2221398, a genome-scale metabolic model of Escherichia coli ERR2221398, version 2.01: 462 reactions (part 1 of 2).

reaction | equation | compartment | EC | gene rule | PMID
1,5-Diaminopentane diffusion extracellular to periplasm | 1,5-Diaminopentane [extracellular space] <=> 1,5-Diaminopentane [periplasm] | several | - | - | -
Lysine/Cadaverine antiporter, periplasmatic | 1,5-Diaminopentane [cytosol] + H+ [periplasm] + L-lysine [periplasm] <=> 1,5-Diaminopentane [periplasm] + H+ [cytosol] + L-lysine [cytosol] | several | - | - | -
L-lysine reversible transport via proton symport, periplasmatic | H+ [periplasm] + L-lysine [periplasm] <=> H+ [cytosol] + L-lysine [cytosol] | several | - | - | -
L-lysine transport out via proton antiport (cytoplasm to extracellular), periplasmatic | H+ [periplasm] + L-lysine [cytosol] => H+ [cytosol] + L-lysine [periplasm] | several | - | - | -
L-lysine diffusion extracellular to periplasm | L-lysine [extracellular space] <=> L-lysine [periplasm] | several | - | - | -
L-lysine transport via ABC system, periplasmatic | ATP [cytosol] + H2O [cytosol] + L-lysine [periplasm] => ADP [cytosol] + H+ [cytosol] + L-lysine [cytosol] + phosphate [cytosol] | several | 3.6.3.21 | - | -
1,5-Diaminopentane (cadaverine) export, periplasmatic | 1,5-Diaminopentane [cytosol] => 1,5-Diaminopentane [periplasm] | several | - | - | -
meso-2,6-Diaminoheptanedioate diffusion extracellular to periplasm | meso-2,6-Diaminoheptanedioate [extracellular space] <=> meso-2,6-Diaminoheptanedioate [periplasm] | several | - | - | -
meso-2,6-Diaminoheptanedioate transport via proton symport, reversible, periplasmatic | meso-2,6-Diaminoheptanedioate [periplasm] + H+ [periplasm] <=> meso-2,6-Diaminoheptanedioate [cytosol] + H+ [cytosol] | several | - | - | -
2-Dehydro-3-deoxy-D-gluconate diffusion extracellular to periplasm | 2-Dehydro-3-deoxy-D-gluconate [extracellular space] <=> 2-Dehydro-3-deoxy-D-gluconate [periplasm] | several | - | - | -
2-dehydro-3-deoxy-D-gluconate transport via proton symport, reversible, periplasmatic | 2-Dehydro-3-deoxy-D-gluconate [periplasm] + H+ [periplasm] <=> 2-Dehydro-3-deoxy-D-gluconate [cytosol] + H+ [cytosol] | several | - | - | -
2-Oxobutanoate diffusion extracellular to periplasm | 2-Oxobutanoate [extracellular space] <=> 2-Oxobutanoate [periplasm] | several | - | - | -
2-Oxobutanoate transport via proton symport, reversible, periplasmatic | 2-Oxobutanoate [periplasm] + H+ [periplasm] <=> 2-Oxobutanoate [cytosol] + H+ [cytosol] | several | - | - | -
(3,4-dihydroxyphenyl)acetate diffusion extracellular to periplasm | (3,4-dihydroxyphenyl)acetate [extracellular space] <=> (3,4-dihydroxyphenyl)acetate [periplasm] | several | - | - | -
(3,4-dihydroxyphenyl)acetate transport in via proton symport reversible, periplasmatic | (3,4-dihydroxyphenyl)acetate [periplasm] + H+ [periplasm] <=> (3,4-dihydroxyphenyl)acetate [cytosol] + H+ [cytosol] | several | - | - | -
3-Hydroxyphenylacetate diffusion extracellular to periplasm | 3-Hydroxyphenylacetate [extracellular space] <=> 3-Hydroxyphenylacetate [periplasm] | several | - | - | -
3-Hydroxyphenylacetate transport in via proton symport reversible, periplasmatic | 3-Hydroxyphenylacetate [periplasm] + H+ [periplasm] <=> 3-Hydroxyphenylacetate [cytosol] + H+ [cytosol] | several | - | - | -
4-Aminobutanoate diffusion extracellular to periplasm | 4-Aminobutanoate [extracellular space] <=> 4-Aminobutanoate [periplasm] | several | - | - | -
4-aminobutyrate reversible transport in via proton symport, irreversible, periplasmatic | 4-Aminobutanoate [periplasm] + H+ [periplasm] => 4-Aminobutanoate [cytosol] + H+ [cytosol] | several | - | - | -
4-aminobutyrate/glutamate antiport, periplasmatic | 4-Aminobutanoate [cytosol] + L-glutamate [periplasm] <=> 4-Aminobutanoate [periplasm] + L-glutamate [cytosol] | several | - | - | -
4-Aminobenzoate diffusion extracellular to periplasm | 4-Aminobenzoate [extracellular space] <=> 4-Aminobenzoate [periplasm] | several | - | - | -
4-aminobenzoic acid transport via proton symport, periplasmatic | 4-Aminobenzoate [periplasm] + H+ [periplasm] => 4-Aminobenzoate [cytosol] + H+ [cytosol] | several | - | - | -
5-Methyltetrahydrofolate diffusion extracellular to periplasm | 5-Methyltetrahydrofolate [extracellular space] <=> 5-Methyltetrahydrofolate [periplasm] | several | - | - | -
7-Dehydrochenodeoxycholate diffusion extracellular to periplasm | 7-Dehydrochenodeoxycholate [extracellular space] <=> 7-Dehydrochenodeoxycholate [periplasm] | several | - | - | -
3alpha,12alpha-Dihydroxy-7-oxo-5beta-cholanate diffusion extracellular to periplasm | 3alpha,12alpha-Dihydroxy-7-oxo-5beta-cholanate [extracellular space] <=> 3alpha,12alpha-Dihydroxy-7-oxo-5beta-cholanate [periplasm] | several | - | - | -
Bile acid transport, 7-Dehydrocholate, periplasmatic | 3alpha,12alpha-Dihydroxy-7-oxo-5beta-cholanate [periplasm] + H+ [periplasm] <=> 3alpha,12alpha-Dihydroxy-7-oxo-5beta-cholanate [cytosol] + H+ [cytosol] | several | - | - | -
acetoacetate diffusion extracellular to periplasm | Acetoacetate [extracellular space] <=> Acetoacetate [periplasm] | several | - | - | -
Acetoacetate Transport via Proton Symport, periplasmatic | Acetoacetate [periplasm] + H+ [periplasm] <=> Acetoacetate [cytosol] + H+ [cytosol] | several | - | - | -
acetaldehyde diffusion extracellular to periplasm | Acetaldehyde [extracellular space] <=> Acetaldehyde [periplasm] | several | - | - | -
Acetaldehyde Reversible Transport, periplasmatic | Acetaldehyde [periplasm] <=> Acetaldehyde [cytosol] | several | - | - | -
N-acetyl-D-glucosamine diffusion extracellular to periplasm | N-acetyl-D-glucosamine [extracellular space] <=> N-acetyl-D-glucosamine [periplasm] | several | - | - | -
N-Acetyl-D-glucosamine transport via PEP:Pyr PTS, periplasmatic | N-acetyl-D-glucosamine [periplasm] + Phosphoenolpyruvate [cytosol] => N-acetyl-D-glucosamine 6-phosphate(2-) [cytosol] + Pyruvate [cytosol] | several | - | - | -
acetate diffusion extracellular to periplasm | Acetate [extracellular space] <=> Acetate [periplasm] | several | - | - | -
acetate transporter, periplasmatic | Acetate [periplasm] <=> Acetate [cytosol] | several | - | - | -
Adenosine diffusion extracellular to periplasm | Adenosine [extracellular space] <=> Adenosine [periplasm] | several | - | - | -
Adenosine Transport Cnt3, periplasmatic | Adenosine [periplasm] + H+ [periplasm] <=> Adenosine [cytosol] + H+ [cytosol] | several | - | - | -
Adenosylcobalamin diffusion extracellular to periplasm | Adenosylcobalamin [extracellular space] <=> Adenosylcobalamin [periplasm] | several | - | - | -
Adenosylcobalamin transport via ABC system, periplasmatic | Adenosylcobalamin [periplasm] + ATP [cytosol] + H2O [cytosol] => Adenosylcobalamin [cytosol] + ADP [cytosol] + H+ [cytosol] + phosphate [cytosol] | several | - | - | -
Release of B12 by SIMPle Diffusion, periplasmatic | Adenosylcobalamin [cytosol] => Adenosylcobalamin [periplasm] | several | - | - | -
2-Oxoglutarate diffusion extracellular to periplasm | 2-Oxoglutarate [extracellular space] <=> 2-Oxoglutarate [periplasm] | several | - | - | -
2-oxoglutarate reversible transport via symport, periplasmatic | 2-Oxoglutarate [periplasm] + H+ [periplasm] <=> 2-Oxoglutarate [cytosol] + H+ [cytosol] | several | - | - | -
L-alanyl-L-aspartate diffusion extracellular to periplasm | L-alanyl-L-aspartate [extracellular space] <=> L-alanyl-L-aspartate [periplasm] | several | - | - | -
L-alanyl-L-aspartate transport via ABC system, periplasmatic | L-alanyl-L-aspartate [periplasm] + ATP [cytosol] + H2O [cytosol] => ADP [cytosol] + L-alanyl-L-aspartate [cytosol] + H+ [cytosol] + phosphate [cytosol] | several | - | - | -
L-alanyl-L-glutamine diffusion extracellular to periplasm | L-alanyl-L-glutamine [extracellular space] <=> L-alanyl-L-glutamine [periplasm] | several | - | - | -
L-alanyl-L-glutamine transport via ABC system, periplasmatic | L-alanyl-L-glutamine [periplasm] + ATP [cytosol] + H2O [cytosol] => ADP [cytosol] + L-alanyl-L-glutamine [cytosol] + H+ [cytosol] + phosphate [cytosol] | several | - | - | -
L-alanyl-L-glutamate diffusion extracellular to periplasm | L-alanyl-L-glutamate [extracellular space] <=> L-alanyl-L-glutamate [periplasm] | several | - | - | -
L-alanyl-L-glutamate transport via ABC system, periplasmatic | L-alanyl-L-glutamate [periplasm] + ATP [cytosol] + H2O [cytosol] => ADP [cytosol] + L-alanyl-L-glutamate [cytosol] + H+ [cytosol] + phosphate [cytosol] | several | - | - | -
L-alanylglycine diffusion extracellular to periplasm | L-alanylglycine [extracellular space] <=> L-alanylglycine [periplasm] | several | - | - | -
L-alanylglycine transport via ABC system, periplasmatic | L-alanylglycine [periplasm] + ATP [cytosol] + H2O [cytosol] => ADP [cytosol] + L-alanylglycine [cytosol] + H+ [cytosol] + phosphate [cytosol] | several | - | - | -
L-alanyl-L-histidine diffusion extracellular to periplasm | L-alanyl-L-histidine [extracellular space] <=> L-alanyl-L-histidine [periplasm] | several | - | - | -
L-alanyl-L-histidine transport via ABC system, periplasmatic | L-alanyl-L-histidine [periplasm] + ATP [cytosol] + H2O [cytosol] => ADP [cytosol] + L-alanyl-L-histidine [cytosol] + H+ [cytosol] + phosphate [cytosol] | several | - | - | -
L-alanyl-L-leucine diffusion extracellular to periplasm | L-alanyl-L-leucine [extracellular space] <=> L-alanyl-L-leucine [periplasm] | several | - | - | -
L-alanyl-L-leucine transport via ABC system, periplasmatic | L-alanyl-L-leucine [periplasm] + ATP [cytosol] + H2O [cytosol] => ADP [cytosol] + L-alanyl-L-leucine [cytosol] + H+ [cytosol] + phosphate [cytosol] | several | - | - | -
L-alanyl-L-threonine diffusion extracellular to periplasm | L-alanyl-L-threonine [extracellular space] <=> L-alanyl-L-threonine [periplasm] | several | - | - | -
L-alanyl-L-threonine transport via ABC system, periplasmatic | L-alanyl-L-threonine [periplasm] + ATP [cytosol] + H2O [cytosol] => ADP [cytosol] + L-alanyl-L-threonine [cytosol] + H+ [cytosol] + phosphate [cytosol] | several | - | - | -
D-alanine diffusion extracellular to periplasm | D-alanine [extracellular space] <=> D-alanine [periplasm] | several | - | - | -
D-alanine transport in via proton symport (periplasm) | D-alanine [periplasm] + H+ [periplasm] => D-alanine [cytosol] + H+ [cytosol] | several | - | - | -
L-alanine diffusion extracellular to periplasm | L-alanine [extracellular space] <=> L-alanine [periplasm] | several | - | - | -
L-Alanine Reversible Transport via Proton Symport, periplasmatic | L-alanine [periplasm] + H+ [periplasm] <=> L-alanine [cytosol] + H+ [cytosol] | several | - | - | -
Allantoin diffusion extracellular to periplasm | Allantoin [extracellular space] <=> Allantoin [periplasm] | several | - | - | -
Allatoin transport in via proton symport, periplasmatic | Allantoin [periplasm] + H+ [periplasm] <=> Allantoin [cytosol] + H+ [cytosol] | several | - | - | -
L-arabinose diffusion extracellular to periplasm | L-arabinose [extracellular space] <=> L-arabinose [periplasm] | several | - | - | -
L-arabinose transport via ABC system, periplasmatic | L-arabinose [periplasm] + ATP [cytosol] + H2O [cytosol] => ADP [cytosol] + L-arabinose [cytosol] + H+ [cytosol] + phosphate [cytosol] | several | 3.6.3.17 | - | -
Arbutin diffusion extracellular to periplasm | Arbutin [extracellular space] <=> Arbutin [periplasm] | several | - | - | -
arbutin transport via PEP:Pyr PTS, periplasmatic | Arbutin [periplasm] + Phosphoenolpyruvate [cytosol] => Arbutin 6-phosphate [cytosol] + Pyruvate [cytosol] | several | - | - | -
L-arginine diffusion extracellular to periplasm | L-arginine [extracellular space] <=> L-arginine [periplasm] | several | - | - | -
L-arginine transport via ABC system, periplasmatic | L-arginine [periplasm] + ATP [cytosol] + H2O [cytosol] => ADP [cytosol] + L-arginine [cytosol] + H+ [cytosol] + phosphate [cytosol] | several | 3.6.3.21 | - | -
Y+Lat2 Utilized Transport, periplasmatic | L-arginine [periplasm] + Ornithine [cytosol] <=> L-arginine [cytosol] + Ornithine [periplasm] | several | - | - | -
ornithine transport via ABC system, periplasmatic | ATP [cytosol] + H2O [cytosol] + Ornithine [periplasm] => ADP [cytosol] + H+ [cytosol] + Ornithine [cytosol] + phosphate [cytosol] | several | 3.6.3.21 | - | -
putrescine/ornithine antiporter, periplasmatic | Ornithine [cytosol] + Putrescine [periplasm] <=> Ornithine [periplasm] + Putrescine [cytosol] | several | - | - | -
Ornithine diffusion extracellular to periplasm | Ornithine [extracellular space] <=> Ornithine [periplasm] | several | - | - | -
putrescine excretion (cytosol to extracellular), periplasmatic | Putrescine [cytosol] => Putrescine [periplasm] | several | - | - | -
Putrescine-ABC transport, periplasmatic | ATP [cytosol] + H2O [cytosol] + Putrescine [periplasm] => ADP [cytosol] + H+ [cytosol] + phosphate [cytosol] + Putrescine [cytosol] | several | 3.6.3.31 | - | -
putrescine transport in via proton symport, periplasmatic | H+ [periplasm] + Putrescine [periplasm] => H+ [cytosol] + Putrescine [cytosol] | several | - | - | -
Putrescine diffusion extracellular to periplasm | Putrescine [extracellular space] <=> Putrescine [periplasm] | several | - | - | -
L-asparagine diffusion extracellular to periplasm | L-asparagine [extracellular space] <=> L-asparagine [periplasm] | several | - | - | -
L-asparagine reversible transport via proton symport, periplasmatic | L-asparagine [periplasm] + H+ [periplasm] <=> L-asparagine [cytosol] + H+ [cytosol] | several | - | - | -
arsenite diffusion extracellular to periplasm | arsenite [extracellular space] <=> arsenite [periplasm] | several | - | - | -
arsenite transport via diffusion, periplasmatic | arsenite [periplasm] <=> arsenite [cytosol] | several | - | - | -
arsenate diffusion extracellular to periplasm | arsenate [extracellular space] <=> arsenate [periplasm] | several | - | - | -
Arsenate transport via permease, periplasmatic | arsenate [periplasm] <=> arsenate [cytosol] | several | - | - | -
L-aspartate diffusion extracellular to periplasm | L-aspartate [extracellular space] <=> L-aspartate [periplasm] | several | - | - | -
L-aspartate transport via ABC system, periplasmatic | L-aspartate [periplasm] + ATP [cytosol] + H2O [cytosol] => ADP [cytosol] + L-aspartate [cytosol] + H+ [cytosol] + phosphate [cytosol] | several | 3.6.3.21 | - | -
Aspartate transport via proton symport (2 H) irreversible, periplasmatic | L-aspartate [periplasm] + 2 H+ [periplasm] => L-aspartate [cytosol] + 2 H+ [cytosol] | several | - | - | -
L-asparate transport via proton symport (3 H), periplasmatic | L-aspartate [periplasm] + 3 H+ [periplasm] => L-aspartate [cytosol] + 3 H+ [cytosol] | several | - | - | -
Biotin diffusion extracellular to periplasm | Biotin [extracellular space] <=> Biotin [periplasm] | several | - | - | -
Biotin uptake via permease (reversible), periplasmatic | Biotin [periplasm] <=> Biotin [cytosol] | several | - | - | -
butanesulfonate diffusion extracellular to periplasm | butanesulfonate [extracellular space] <=> butanesulfonate [periplasm] | several | - | - | -
butanesulfonate transport via ABC system, periplasmatic | ATP [cytosol] + butanesulfonate [periplasm] + H2O [cytosol] => ADP [cytosol] + butanesulfonate [cytosol] + H+ [cytosol] + phosphate [cytosol] | several | - | - | -
butyrate diffusion extracellular to periplasm | Butyrate [extracellular space] <=> Butyrate [periplasm] | several | - | - | -
Butyrate Transport via Proton Symport, Reversible, periplasmatic | Butyrate [periplasm] + H+ [periplasm] <=> Butyrate [cytosol] + H+ [cytosol] | several | - | - | -
Benzamide transport via proton symport, periplasm | Benzamide [periplasm] + H+ [periplasm] <=> Benzamide [cytosol] + H+ [cytosol] | several | - | - | -
beta-glucuronidase reaction product export Benzoate, periplasmatic | benzoate [cytosol] => benzoate [periplasm] | several | - | - | -
benzoate diffusion extracellular to periplasm | benzoate [extracellular space] <=> benzoate [periplasm] | several | - | - | -
chenodeoxycholate diffusion extracellular to periplasm | chenodeoxycholate [extracellular space] <=> chenodeoxycholate [periplasm] | several | - | - | -
Bile acid transport, chenodeoxycholate, periplasmatic | chenodeoxycholate [periplasm] + H+ [periplasm] <=> chenodeoxycholate [cytosol] + H+ [cytosol] | several | - | - | -
calcium(2+) diffusion extracellular to periplasm | calcium(2+) [extracellular space] <=> calcium(2+) [periplasm] | several | 3.6.3.8 | - | -
Calcium transport via proton antiport, irreversible, periplasmatic | calcium(2+) [periplasm] + H+ [cytosol] => calcium(2+) [cytosol] + H+ [periplasm] | several | - | - | -
Cob(I)alamin diffusion extracellular to periplasm | Cob(I)alamin [extracellular space] <=> Cob(I)alamin [periplasm] | several | - | - | -
Cob(1)alamin transport via ABC system, periplasmatic | ATP [cytosol] + Cob(I)alamin [periplasm] + H2O [cytosol] => ADP [cytosol] + Cob(I)alamin [cytosol] + H+ [cytosol] + phosphate [cytosol] | several | 3.6.3.33 | - | -
Cobalamin secretion, periplasmatic | Cob(I)alamin [cytosol] => Cob(I)alamin [periplasm] | several | - | - | -
Cob(II)alamin diffusion extracellular to periplasm | Cob(II)alamin [extracellular space] <=> Cob(II)alamin [periplasm] | several | - | - | -
Cob(II)alamin transport via ABC system, periplasmatic | ATP [cytosol] + Cob(II)alamin [periplasm] + H2O [cytosol] => ADP [cytosol] + Cob(II)alamin [cytosol] + H+ [cytosol] + phosphate [cytosol] | several | - | - | -
cadmium transport out via ABC system, periplasmatic | ATP [cytosol] + Cadmium [cytosol] + H2O [cytosol] => ADP [cytosol] + Cadmium [periplasm] + H+ [cytosol] + phosphate [cytosol] | several | - | - | -
Cadmium diffusion extracellular to periplasm | Cadmium [extracellular space] <=> Cadmium [periplasm] | several | - | - | -
cellobiose diffusion extracellular to periplasm | cellobiose [extracellular space] <=> cellobiose [periplasm] | several | - | - | -
cellobiose transport via PEPPyr PTS, periplasmatic | cellobiose [periplasm] + Phosphoenolpyruvate [cytosol] => 6-Phospho-beta-D-glucosyl-(1,4)-D-glucose [cytosol] + Pyruvate [cytosol] | several | - | - | -
L-cysteinylglycine diffusion extracellular to periplasm | L-cysteinylglycine [extracellular space] <=> L-cysteinylglycine [periplasm] | several | - | - | -
L-cysteinylglycine transport via ABC system, periplasmatic | ATP [cytosol] + L-cysteinylglycine [periplasm] + H2O [cytosol] => ADP [cytosol] + L-cysteinylglycine [cytosol] + H+ [cytosol] + phosphate [cytosol] | several | - | - | -
Cholate diffusion extracellular to periplasm | Cholate [extracellular space] <=> Cholate [periplasm] | several | - | - | -
Bile acid transport, cholate, periplasmatic | Cholate [periplasm] + H+ [periplasm] <=> Cholate [cytosol] + H+ [cytosol] | several | - | - | -
Choline diffusion extracellular to periplasm | Choline [extracellular space] <=> Choline [periplasm] | several | - | - | -
choline transport via proton symport, reversible, periplasmatic | Choline [periplasm] + H+ [periplasm] <=> Choline [cytosol] + H+ [cytosol] | several | - | - | -
Citrate diffusion extracellular to periplasm | Citrate [extracellular space] <=> Citrate [periplasm] | several | - | - | -
Citrate transport via succinate antiport, periplasmatic | Citrate [periplasm] + Succinate [cytosol] <=> Citrate [cytosol] + Succinate [periplasm] | several | - | - | -
succinate transport via proton symport (2 H), periplasmatic | 2 H+ [periplasm] + Succinate [periplasm] => 2 H+ [cytosol] + Succinate [cytosol] | several | - | - | -
Succintate transport via proton symport (3 H), periplasmatic | 3 H+ [periplasm] + Succinate [periplasm] => 3 H+ [cytosol] + Succinate [cytosol] | several | - | - | -
Succinate diffusion extracellular to periplasm | Succinate [extracellular space] <=> Succinate [periplasm] | several | - | - | -
iron (III) dicitrate transport via ABC system, periplasmatic | ATP [cytosol] + 2 Citrate [periplasm] + Fe3+ [periplasm] + H2O [cytosol] => ADP [cytosol] + 2 Citrate [cytosol] + Fe3+ [cytosol] + H+ [cytosol] + phosphate [cytosol] | several | - | - | -
Chloride diffusion extracellular to periplasm | Chloride [extracellular space] <=> Chloride [periplasm] | several | - | - | -
Major Facilitator(MFS) TCDB:2.A.1.14.6, periplasmatic | Chloride [periplasm] <=> Chloride [cytosol] | several | - | - | -
carbon dioxide diffusion extracellular to periplasm | CO2 [extracellular space] <=> CO2 [periplasm] | several | - | - | -
CO2 Transporter via Diffusion, periplasmatic | CO2 [periplasm] <=> CO2 [cytosol] | several | - | - | -
Co2+ diffusion extracellular to periplasm | Co2+ [extracellular space] <=> Co2+ [periplasm] | several | - | - | -
cobalt transport in/out via permease (no H+), periplasmatic | Co2+ [cytosol] <=> Co2+ [periplasm] | several | - | - | -
L-Carnitine diffusion extracellular to periplasm | L-Carnitine [extracellular space] <=> L-Carnitine [periplasm] | several | - | - | -
Carnitine/butyrobetaine antiporter, periplasmatic | L-Carnitine [periplasm] + gamma-butyrobetaine [cytosol] <=> L-Carnitine [cytosol] + gamma-butyrobetaine [periplasm] | several | - | - | -
gamma-butyrobetaine diffusion extracellular to periplasm | gamma-butyrobetaine [extracellular space] <=> gamma-butyrobetaine [periplasm] | several | - | - | -
cytosine diffusion extracellular to periplasm | cytosine [extracellular space] <=> cytosine [periplasm] | several | - | - | -
cytosine transport in via proton symport, periplasmatic | cytosine [periplasm] + H+ [periplasm] => cytosine [cytosol] + H+ [cytosol] | several | - | - | -
crotonobetaine diffusion extracellular to periplasm | crotonobetaine [extracellular space] <=> crotonobetaine [periplasm] | several | - | - | -
Crotonobetaine transport, periplasmatic | crotonobetaine [cytosol] => crotonobetaine [periplasm] | several | - | - | -
Cu2+ diffusion extracellular to periplasm | Cu2+ [extracellular space] <=> Cu2+ [periplasm] | several | - | - | -
Copper transport via ABC system, periplasmatic | ATP [cytosol] + Cu2+ [periplasm] + H2O [cytosol] => ADP [cytosol] + Cu2+ [cytosol] + H+ [cytosol] + phosphate [cytosol] | several | - | - | -
Copper export via ATPase, periplasmatic | ATP [cytosol] + Cu2+ [cytosol] + H2O [cytosol] => ADP [cytosol] + Cu2+ [periplasm] + H+ [cytosol] + phosphate [cytosol] | several | - | - | -
Cyanate diffusion extracellular to periplasm | Cyanate [extracellular space] <=> Cyanate [periplasm] | several | - | - | -
Cyanate transport via proton symport, periplasmatic | Cyanate [periplasm] + H+ [periplasm] => Cyanate [cytosol] + H+ [cytosol] | several | - | - | -
Cytidine diffusion extracellular to periplasm | Cytidine [extracellular space] <=> Cytidine [periplasm] | several | - | - | -
cytidine transport in via proton symport, periplasmatic | Cytidine [periplasm] + H+ [periplasm] => Cytidine [cytosol] + H+ [cytosol] | several | - | - | -
Cytidine Transport in via Sodium Symport, periplasmatic | Cytidine [periplasm] + Sodium [periplasm] => Cytidine [cytosol] + Sodium [cytosol] | several | - | - | -
2-deoxyadenosine diffusion extracellular to periplasm | 2-deoxyadenosine [extracellular space] <=> 2-deoxyadenosine [periplasm] | several | - | - | -
deoxyadenosine transport in via proton symport reversible, periplasmatic | 2-deoxyadenosine [periplasm] + H+ [periplasm] <=> 2-deoxyadenosine [cytosol] + H+ [cytosol] | several | - | - | -
Deoxycytidine diffusion extracellular to periplasm | Deoxycytidine [extracellular space] <=> Deoxycytidine [periplasm] | several | - | - | -
deoxycytidine transport in via proton symport reversible, periplasmatic | Deoxycytidine [periplasm] + H+ [periplasm] <=> Deoxycytidine [cytosol] + H+ [cytosol] | several | - | - | -
Deoxyguanosine diffusion extracellular to periplasm | Deoxyguanosine [extracellular space] <=> Deoxyguanosine [periplasm] | several | - | - | -
deoxyguanosine transport in via proton symport, periplasmatic | Deoxyguanosine [periplasm] + H+ [periplasm] => Deoxyguanosine [cytosol] + H+ [cytosol] | several | - | - | -
2,3-dihydroxicinnamic acid diffusion extracellular to periplasm | 2,3-dihydroxicinnamic acid [extracellular space] <=> 2,3-dihydroxicinnamic acid [periplasm] | several | - | - | -
2,3-dihydroxicinnamic acid transport in via proton symport reversible, periplasmatic | 2,3-dihydroxicinnamic acid [periplasm] + H+ [periplasm] <=> 2,3-dihydroxicinnamic acid [cytosol] + H+ [cytosol] | several | - | - | -
3-(2,3-Dihydroxyphenyl)propanoate diffusion extracellular to periplasm | 3-(2,3-Dihydroxyphenyl)propanoate [extracellular space] <=> 3-(2,3-Dihydroxyphenyl)propanoate [periplasm] | several | - | - | -
3-(2,3-Dihydroxyphenyl)propanoate transport in via proton symport reversible, periplasmatic | 3-(2,3-Dihydroxyphenyl)propanoate [periplasm] + H+ [periplasm] <=> 3-(2,3-Dihydroxyphenyl)propanoate [cytosol] + H+ [cytosol] | several | - | - | -
Deoxyinosine diffusion extracellular to periplasm | Deoxyinosine [extracellular space] <=> Deoxyinosine [periplasm] | several | - | - | -
deoxyinosine transport in via proton symport, periplasmatic | Deoxyinosine [periplasm] + H+ [periplasm] => Deoxyinosine [cytosol] + H+ [cytosol] | several | - | - | -
Dimethylamine diffusion extracellular to periplasm | Dimethylamine [extracellular space] <=> Dimethylamine [periplasm] | several | - | - | -
Dimethylamine transport via proton symport, reversible, periplasmatic | Dimethylamine [periplasm] + H+ [periplasm] <=> Dimethylamine [cytosol] + H+ [cytosol] | several | - | - | -
2-deoxy-D-ribose diffusion extracellular to periplasm | 2-deoxy-D-ribose [extracellular space] <=> 2-deoxy-D-ribose [periplasm] | several | - | - | -
Deoxyribose transport via ABC system, periplasmatic | ATP [cytosol] + 2-deoxy-D-ribose [periplasm] + H2O [cytosol] => ADP [cytosol] + 2-deoxy-D-ribose [cytosol] + H+ [cytosol] + phosphate [cytosol] | several | - | - | -
Deoxyuridine diffusion extracellular to periplasm | Deoxyuridine [extracellular space] <=> Deoxyuridine [periplasm] | several | - | - | -
deoxyuridine transport in via proton symport, periplasmatic | Deoxyuridine [periplasm] + H+ [periplasm] => Deoxyuridine [cytosol] + H+ [cytosol] | several | - | - | -
etha[c] diffusion extracellular to periplasm | Ethanolamine [extracellular space] <=> Ethanolamine [periplasm] | several | - | - | -
Ethanolamine transport in via proton symport, periplasmatic | Ethanolamine [periplasm] + H+ [periplasm] => Ethanolamine [cytosol] + H+ [cytosol] | several | - | - | -
ethanesulfonate diffusion extracellular to periplasm | ethanesulfonate [extracellular space] <=> ethanesulfonate [periplasm] | several | - | - | -
ethanesulfonate transport via ABC system, periplasmatic | ATP [cytosol] + ethanesulfonate [periplasm] + H2O [cytosol] => ADP [cytosol] + ethanesulfonate [cytosol] + H+ [cytosol] + phosphate [cytosol] | several | - | - | -
ethanol diffusion extracellular to periplasm | Ethanol [extracellular space] <=> Ethanol [periplasm] | several | - | - | -
ethanol reversible transport via proton symport, periplasmatic | Ethanol [periplasm] + H+ [periplasm] <=> Ethanol [cytosol] + H+ [cytosol] | several | - | - | -
formaldehyde diffusion extracellular to periplasm | formaldehyde [extracellular space] <=> formaldehyde [periplasm] | several | - | - | -
Free Diffusion, periplasmatic | formaldehyde [periplasm] <=> formaldehyde [cytosol] | several | - | - | -
Fe2+ diffusion extracellular to periplasm | Fe2+ [extracellular space] <=> Fe2+ [periplasm] | several | - | - | -
iron (II) transport via ABC system, periplasmatic | ATP [cytosol] + Fe2+ [periplasm] + H2O [cytosol] => ADP [cytosol] + Fe2+ [cytosol] + H+ [cytosol] + phosphate [cytosol] | several | - | - | -
Fe3+ diffusion extracellular to periplasm | Fe3+ [extracellular space] <=> Fe3+ [periplasm] | several | - | - | -
iron (III) transport via ABC system, periplasmatic | ATP [cytosol] + Fe3+ [periplasm] + H2O [cytosol] => ADP [cytosol] + Fe3+ [cytosol] + H+ [cytosol] + phosphate [cytosol] | several | 3.6.3.30 | - | -
iron III transport, periplasmatic | Fe3+ [periplasm] => Fe3+ [cytosol] | several | - | - | -
Ferrichrome diffusion extracellular to periplasm | Ferrichrome [extracellular space] <=> Ferrichrome [periplasm] | several | - | - | -
Ferrichrome transport via ABC module, periplasmatic | ATP [cytosol] + Ferrichrome [periplasm] + H2O [cytosol] => ADP [cytosol] + Ferrichrome [cytosol] + H+ [cytosol] + phosphate [cytosol] | several | 3.6.3.34 | - | -
Folate secretion, periplasmatic | Folate [cytosol] => Folate [periplasm] | several | - | - | -
Folate diffusion extracellular to periplasm | Folate [extracellular space] <=> Folate [periplasm] | several | - | - | -
Formate diffusion extracellular to periplasm | Formate [extracellular space] <=> Formate [periplasm] | several | - | - | -
formate transport in via proton symport, periplasmatic | Formate [periplasm] + H+ [periplasm] <=> Formate [cytosol] + H+ [cytosol] | several | - | - | -
D-Fructuronate diffusion extracellular to periplasm | D-Fructuronate [extracellular space] <=> D-Fructuronate [periplasm] | several | - | - | -
D-fructuronate transport via proton symport, reversible, periplasmatic | D-Fructuronate [periplasm] + H+ [periplasm] <=> D-Fructuronate [cytosol] + H+ [cytosol] | several | - | - | -
D-Fructose diffusion extracellular to periplasm | D-Fructose [extracellular space] <=> D-Fructose [periplasm] | several | - | - | -
D-fructose transport via PEP:Pyr PTS, periplasmatic | D-Fructose [periplasm] + Phosphoenolpyruvate [cytosol] => D-Fructose 1-phosphate [cytosol] + Pyruvate [cytosol] | several | - | - | -
L-Fucose 1-phosphate diffusion extracellular to periplasm | L-Fucose 1-phosphate [extracellular space] <=> L-Fucose 1-phosphate [periplasm] | several | - | - | -
Fucose 1-phosphate transport via phosphate antiport, periplasmatic | L-Fucose 1-phosphate [periplasm] + 2 phosphate [cytosol] <=> L-Fucose 1-phosphate [cytosol] + 2 phosphate [periplasm] | several | - | - | -
Fumarate diffusion extracellular to periplasm | Fumarate [extracellular space] <=> Fumarate [periplasm] | several | - | - | -
Fumarate transport via proton symport (2 H), periplasmatic | Fumarate [periplasm] + 2 H+ [periplasm] => Fumarate [cytosol] + 2 H+ [cytosol] | several | - | - | -
Fumarate transport via diffusion, periplasmatic | Fumarate [cytosol] <=> Fumarate [periplasm] | several | - | - | -
fumarate irreversible transport via symport, periplasmatic | Fumarate [periplasm] + H+ [periplasm] => Fumarate [cytosol] + H+ [cytosol] | several | - | - | -
D-Glucose 6-phosphate diffusion extracellular to periplasm | D-Glucose 6-phosphate [extracellular space] <=> D-Glucose 6-phosphate [periplasm] | several | - | - | -
Glucose-6-phosphate transport via phosphate antiport, periplasmatic | D-Glucose 6-phosphate [periplasm] + 2 phosphate [cytosol] => D-Glucose 6-phosphate [cytosol] + 2 phosphate [periplasm] | several | - | - | -
D-Galactonate diffusion extracellular to periplasm | D-Galactonate [extracellular space] <=> D-Galactonate [periplasm] | several | - | - | -
D-galactonate transport via proton symport, reversible, periplasmatic | D-Galactonate [periplasm] + H+ [periplasm] <=> D-Galactonate [cytosol] + H+ [cytosol] | several | - | - | -
D-Galactarate diffusion extracellular to periplasm | D-Galactarate [extracellular space] <=> D-Galactarate [periplasm] | several | - | - | -
galactarate transport in via proton symport, periplasmatic | D-Galactarate [periplasm] + H+ [periplasm] <=> D-Galactarate [cytosol] + H+ [cytosol] | several | - | - | -
galactitol diffusion extracellular to periplasm | galactitol [extracellular space] <=> galactitol [periplasm] | several | - | - | -
Galactitol transport via PEP:Pyr PTS, periplasmatic | galactitol [periplasm] + Phosphoenolpyruvate [cytosol] => Galactitol 1-phosphate [cytosol] + Pyruvate [cytosol] | several | - | - | -
galacturonate transport in via proton symport, periplasmatic | D-Galacturonate [cytosol] + H+ [cytosol] <=> D-Galacturonate [periplasm] + H+ [periplasm] | several | - | - | -
D-Galacturonate diffusion extracellular to periplasm | D-Galacturonate [extracellular space] <=> D-Galacturonate [periplasm] | several | - | - | -
D-Galactose diffusion extracellular to periplasm | D-Galactose [extracellular space] <=> D-Galactose [periplasm] | several | - | - | -
D-galactose transport via ABC system, periplasmatic | ATP [cytosol] + D-Galactose [periplasm] + H2O [cytosol] => ADP [cytosol] + D-Galactose [cytosol] + H+ [cytosol] + phosphate [cytosol] | several | 3.6.3.17 | - | -
D-Galactose Transport via Proton Symport, periplasmatic | D-Galactose [periplasm] + 2 H+ [periplasm] <=> D-Galactose [cytosol] + 2 H+ [cytosol] | several | - | - | -
D-Glucosamine diffusion extracellular to periplasm | D-Glucosamine [extracellular space] <=> D-Glucosamine [periplasm] | several | - | - | -
D-glucosamine transport via PEP:Pyr PTS, periplasmatic | D-Glucosamine [periplasm] + Phosphoenolpyruvate [cytosol] => D-Glucosamine 6-phosphate [cytosol] + Pyruvate [cytosol] | several | - | - | -
gamma-butyrobetaine transport, periplasmatic | gamma-butyrobetaine [cytosol] => gamma-butyrobetaine [periplasm] | several | - | - | -
D-gluconate diffusion extracellular to periplasm | D-gluconate [extracellular space] <=> D-gluconate [periplasm] | several | - | - | -
D-gluconate transport via proton symport, reversible, periplasmatic | D-gluconate [periplasm] + H+ [periplasm] <=> D-gluconate [cytosol] + H+ [cytosol] | several | - | - | -
D-glucarate(2-) diffusion extracellular to periplasm | D-glucarate(2-) [extracellular space] <=> D-glucarate(2-) [periplasm] | several | - | - | -
glucarate transport in via proton symport, periplasmatic | D-glucarate(2-) [periplasm] + H+ [periplasm] <=> D-glucarate(2-) [cytosol] + H+ [cytosol] | several | - | - | -
D-glucuronate diffusion extracellular to periplasm | D-glucuronate [extracellular space] <=> D-glucuronate [periplasm] | several | - | - | -
glucuronate transport in via proton symport, periplasmatic | D-glucuronate [periplasm] + H+ [periplasm] <=> D-glucuronate [cytosol] + H+ [cytosol] | several | - | - | -
D-glucose diffusion extracellular to periplasm | D-glucose [extracellular space] <=> D-glucose [periplasm] | several | - | - | -
D-glucose transport via ABC system, periplasmatic | ATP [cytosol] + D-glucose [periplasm] + H2O [cytosol] => ADP [cytosol] + D-glucose [cytosol] + H+ [cytosol] + phosphate [cytosol] | several | 3.6.3.17 | - | -
D-glucose transport via PEP:Pyr PTS, periplasmatic | D-glucose [periplasm] + Phosphoenolpyruvate [cytosol] => D-Glucose 6-phosphate [cytosol] + Pyruvate [cytosol] | several | - | - | -
L-glutamine diffusion extracellular to periplasm | L-glutamine [extracellular space] <=> L-glutamine [periplasm] | several | - | - | -
L-glutamine transport via ABC system, periplasmatic | ATP [cytosol] + L-glutamine [periplasm] + H2O [cytosol] => ADP [cytosol] + L-glutamine [cytosol] + H+ [cytosol] + phosphate [cytosol] | several | 3.6.3.21 | - | -
L-glutamine reversible transport via proton symport, periplasmatic | L-glutamine [periplasm] + H+ [periplasm] <=> L-glutamine [cytosol] + H+ [cytosol] | several | - | - | -
L-glutamate diffusion extracellular to periplasm | L-glutamate [extracellular space] <=> L-glutamate [periplasm] | several | - | - | -
L-glutamate transport via ABC system, periplasmatic | ATP [cytosol] + L-glutamate [periplasm] + H2O [cytosol] => ADP [cytosol] + L-glutamate [cytosol] + H+ [cytosol] + phosphate [cytosol] | several | 3.6.3.21 | - | -
L-glutamate transport in via proton symport, periplasmatic | L-glutamate [periplasm] + H+ [periplasm] => L-glutamate [cytosol] + H+ [cytosol] | several | - | - | -
Major Facilitator (Mfs) Tcdb:2.A.18.6.3, periplasmatic | L-glutamate [periplasm] + Sodium [periplasm] => L-glutamate [cytosol] + Sodium [cytosol] | several | - | - | -
Glycyl-L-asparagine diffusion extracellular to periplasm | Glycyl-L-asparagine [extracellular space] <=> Glycyl-L-asparagine [periplasm] | several | - | - | -
Glycyl-L-asparagine transport via ABC system, periplasmatic | ATP [cytosol] + Glycyl-L-asparagine [periplasm] + H2O [cytosol] => ADP [cytosol] + Glycyl-L-asparagine [cytosol] + H+ [cytosol] + phosphate [cytosol] | several | - | - | -
Glycyl-L-aspartate diffusion extracellular to periplasm | Glycyl-L-aspartate [extracellular space] <=> Glycyl-L-aspartate [periplasm] | several | - | - | -
Glycyl-L-aspartate transport via ABC system, periplasmatic | ATP [cytosol] + Glycyl-L-aspartate [periplasm] + H2O [cytosol] => ADP [cytosol] + Glycyl-L-aspartate [cytosol] + H+ [cytosol] + phosphate [cytosol] | several | - | - | -
glycine betaine diffusion extracellular to periplasm | glycine betaine [extracellular space] <=> glycine betaine [periplasm] | several | - | - | -
Glycine betaine transport via ABC system, periplasmatic | ATP [cytosol] + glycine betaine [periplasm] + H2O [cytosol] => ADP [cytosol] + glycine betaine [cytosol] + H+ [cytosol] + phosphate [cytosol] | several | - | - | -
Glycine betaine transport via proton symport, reversible, periplasmatic | glycine betaine [periplasm] + H+ [periplasm] <=> glycine betaine [cytosol] + H+ [cytosol] | several | - | - | -
Glycerol 3-phosphate diffusion extracellular to periplasm | Glycerol 3-phosphate [extracellular space] <=> Glycerol 3-phosphate [periplasm] | several | - | - | -
sn-Glycerol 3-phosphate transport via ABC system, periplasmatic | ATP [cytosol] + Glycerol 3-phosphate [periplasm] + H2O [cytosol] => ADP [cytosol] + Glycerol 3-phosphate [cytosol] + H+ [cytosol] + phosphate [cytosol] | several | 3.6.3.20 | - | -
glycerol-3-phosphate transport in via proton symport irreversible, periplasmatic | Glycerol 3-phosphate [periplasm] + H+ [periplasm] => Glycerol 3-phosphate [cytosol] + H+ [cytosol] | several | - | - | -

Subsystem: Transport, periplasmatic